Protein modification > lipidation > Glycophosphatidylinositol (GPI)-anchor addition > GPI pre-assembly > GPI N-acetylglucosamine transferase complex > PIG-P component
Arabidopsis thaliana, MapMan bin assignment (Mercator4 X4, Ensembl Plants 39)

Identifier: 18.7.4.1.1.4
Parent bin: Protein modification > lipidation > Glycophosphatidylinositol (GPI)-anchor addition > GPI pre-assembly > GPI N-acetylglucosamine transferase complex

Genes assigned to this bin (2):
- AT2G39445 (Phosphatidylinositol N-acetylglucosaminyltransferase, GPI19/PIG-P subunit)
- AT1G61280 (Phosphatidylinositol N-acetylglucosaminyltransferase, GPI19/PIG-P subunit)
